L-lysine biosynthesis via DAP pathway in Alloscardovia omnicolens F0580

Class: Amino-acid biosynthesis. Proteins placed by automatic annotation (unreviewed entries).

Sub-pathway: (S)-tetrahydrodipicolinate from L-aspartate
Step 1 of 4: aspartate kinase (EC 2.7.2.4). Genes: HMPREF9244_00051 (U1SJB2)
  L-aspartate + ATP = 4-phospho-L-aspartate + ADP [RHEA:23776]
Step 2 of 4: aspartate-semialdehyde dehydrogenase (EC 1.2.1.11). Genes: asd (HMPREF9244_00053, U1QXE0)
  L-aspartate 4-semialdehyde + phosphate + NADP(+) = 4-phospho-L-aspartate + NADPH + H(+) [RHEA:24284]
Step 3 of 4: 4-hydroxy-tetrahydrodipicolinate synthase (EC 4.3.3.7). Genes: dapA (HMPREF9244_01443, U1R8D3)
  L-aspartate 4-semialdehyde + pyruvate = (2S,4S)-4-hydroxy-2,3,4,5-tetrahydrodipicolinate + H2O + H(+) [RHEA:34171]
Step 4 of 4: 4-hydroxy-tetrahydrodipicolinate reductase (EC 1.17.1.8). Genes: dapB (HMPREF9244_01444, U1QQM6)
  (S)-2,3,4,5-tetrahydrodipicolinate + NAD(+) + H2O = (2S,4S)-4-hydroxy-2,3,4,5-tetrahydrodipicolinate + NADH + H(+) [RHEA:35323]
  (S)-2,3,4,5-tetrahydrodipicolinate + NADP(+) + H2O = (2S,4S)-4-hydroxy-2,3,4,5-tetrahydrodipicolinate + NADPH + H(+) [RHEA:35331]

Sub-pathway: DL-2,6-diaminopimelate from (S)-tetrahydrodipicolinate
Step 1 of 1: diaminopimelate dehydrogenase (EC 1.4.1.16). Genes: HMPREF9244_01137 (U1QSG0)
  meso-2,6-diaminopimelate + NADP(+) + H2O = (S)-2-amino-6-oxoheptanedioate + NH4(+) + NADPH + H(+) [RHEA:13561]

Sub-pathway: LL-2,6-diaminopimelate from (S)-tetrahydrodipicolinate (succinylase route)
Step 1 of 3: 2,3,4,5-tetrahydropyridine-2,6-dicarboxylate N-succinyltransferase (EC 2.3.1.117). Genes: dapD (HMPREF9244_00728, U1QUE6)
  (S)-2,3,4,5-tetrahydrodipicolinate + succinyl-CoA + H2O = (S)-2-succinylamino-6-oxoheptanedioate + CoA [RHEA:17325]

Sub-pathway: DL-2,6-diaminopimelate from LL-2,6-diaminopimelate
Step 1 of 1: diaminopimelate epimerase (EC 5.1.1.7). Genes: dapF (HMPREF9244_00970, U1QSQ7)
  (2S,6S)-2,6-diaminopimelate = meso-2,6-diaminopimelate [RHEA:15393]

Sub-pathway: L-lysine from DL-2,6-diaminopimelate
Step 1 of 1: diaminopimelate decarboxylase (EC 4.1.1.20). Genes: lysA (HMPREF9244_01675, U1SG29)
  meso-2,6-diaminopimelate + H(+) = L-lysine + CO2 [RHEA:15101]
